beta-Alanine metabolism - Pseudoalteromonas piratica
KEGG pathway pseo00410
Organism: Pseudoalteromonas piratica (Prokaryotes > Bacteria > other Gammaproteobacteria > Pseudoalteromonas)
Projected from a reference pathway through KEGG orthologs, so not all of it need apply to this organism.
Class: Metabolism > Metabolism of other amino acids

Reactions:
* Propenoyl-CoA <=> 3-Hydroxypropionyl-CoA. 3-Hydroxypropionyl-CoA <=> Propenoyl-CoA + H2O (R03045, EC 4.2.1.17). Catalysed by 3-hydroxyacyl-CoA dehydrogenase / enoyl-CoA hydratase / 3-hydroxybutyryl-CoA epimerase: fadJ (OM33_07315); 3-hydroxyacyl-CoA dehydrogenase / enoyl-CoA hydratase / 3-hydroxybutyryl-CoA epimerase / enoyl-CoA isomerase: fadB (OM33_03280).
* 3-Oxopropanoate => Acetyl-CoA. 3-Oxopropanoate + CoA + NAD+ <=> Acetyl-CoA + CO2 + NADH + H+ (R00705, EC 1.2.1.18, 1.2.1.27). Catalysed by malonate-semialdehyde dehydrogenase (acetylating) / methylmalonate-semialdehyde dehydrogenase: OM33_10725.
* 3-Oxopropanoate => Acetyl-CoA. 3-Oxopropanoate + CoA + NADP+ <=> Acetyl-CoA + CO2 + NADPH + H+ (R00706, EC 1.2.1.18). Catalysed by malonate-semialdehyde dehydrogenase (acetylating) / methylmalonate-semialdehyde dehydrogenase: OM33_10725.
* beta-Alanine => Pantothenate. ATP + (R)-Pantoate + beta-Alanine <=> AMP + Diphosphate + Pantothenate (R02473, EC 6.3.2.1). Catalysed by pantoate--beta-alanine ligase: OM33_05835.
